RNA processing > organelle machinery > plastidial mRNA stabilisation > ribonucleoprotein (CP29)
Utricularia gibba, MapMan bin assignment (PLAZA 5.0)

Identifier: 16.11.2.1
Parent bin: RNA processing > organelle machinery > plastidial mRNA stabilisation

Genes assigned to this bin (3):
- unitig_578.g16042
- unitig_578.g15799
- unitig_8.g4955
